Organism: Acidithiobacillus ferrooxidans ATCC 23270, genome GCF_000021485.1 (Other_Proteobacteria); 3 of 4 orthologous groups of one pathway present.

- ProB, Glutamate 5-kinase (COG0263; EC 2.7.2.11): AFE_RS01335 (WP_012536063.1, 376 aa), AFE_RS08270 (WP_012536755.1, 399 aa), AFE_RS10320 (WP_012537072.1, 176 aa), AFE_RS11295 (WP_009566656.1, 332 aa)
- ProA, Gamma-glutamyl phosphate reductase (COG0014; EC 1.2.1.41): AFE_RS02145 (WP_012536144.1, 418 aa)
- ProC, Pyrroline-5-carboxylate reductase (COG0345; EC 1.5.1.2): AFE_RS01235 (WP_009566574.1, 275 aa)
Not found in this genome: OCDMu (COG2423)

Pathway or system: Proline biosynthesis.
